L-serine biosynthesis in Paenibacillus rigui

Class: Amino-acid biosynthesis. Proteins placed by automatic annotation (unreviewed entries).

Sub-pathway: L-serine from 3-phospho-D-glycerate
Step 1 of 3: phosphoglycerate dehydrogenase (EC 1.1.1.95); 2-oxoglutarate reductase (EC 1.1.1.399). Genes: CF651_03150 (A0A229UXK5)
  (2R)-3-phosphoglycerate + NAD(+) = 3-phosphooxypyruvate + NADH + H(+) [RHEA:12641]
  (R)-2-hydroxyglutarate + NAD(+) = 2-oxoglutarate + NADH + H(+) [RHEA:49612]
Step 2 of 3: phosphoserine transaminase (EC 2.6.1.52). Genes: serC (CF651_09195, A0A229UT60)
  O-phospho-L-serine + 2-oxoglutarate = 3-phosphooxypyruvate + L-glutamate [RHEA:14329]
  4-(phosphooxy)-L-threonine + 2-oxoglutarate = (R)-3-hydroxy-2-oxo-4-phosphooxybutanoate + L-glutamate [RHEA:16573]
